One carbon pool by folate - Candidatus Woesebacteria bacterium GW2011_GWF1_31_35
KEGG pathway wba00670
Organism: Candidatus Woesebacteria bacterium GW2011_GWF1_31_35 (Prokaryotes > Bacteria > Bacteria incertae sedis > Bacteria candidate phyla)
Genes are placed on KEGG's reference pathway by orthology. The organism may not use every step.
Only part of this genome's gene assignments is listed here.
Class: Metabolism > Metabolism of cofactors and vitamins

[Reactions]
* Tetrahydrofolate <=> 5,10-Methylenetetrahydrofolate. 5,10-Methylenetetrahydrofolate + Glycine + H2O <=> Tetrahydrofolate + L-Serine (R00945, EC 2.1.2.1). Catalysed by glycine hydroxymethyltransferase: UR17_C0001G0580.
